methyl indole-3-acetate interconversion

Organism: Musa acuminata
Source: BananaCyc enzyme list, placed on PMN pathways by enzyme name (computationally predicted pathway/genome database)

Steps:
1. S-adenosyl-L-methionine + (indol-3-yl)acetate => methyl (indol-3-yl)acetate + S-adenosyl-L-homocysteine (EC 2.1.1.278; RXN-9825)
   enzyme: indole-3-acetate carboxyl methyltransferase, encoded by MA01_G12730, MA01_G12740
   follows step 2
2. methyl (indol-3-yl)acetate + H2O => H+ + (indol-3-yl)acetate + methanol (EC 3.1.1.1; RXN-10711)
   no enzyme is linked to this step in the database

Genes (2): MA01_G12730, MA01_G12740

Identifier: PWY-6303
Synonyms: MeIAA interconversion; Methyl IAA biosynthesis
Pathway class: Auxin Biosynthesis; Metabolite Interconversion
Linked pathways: (indol-3-yl)acetate -> indole-3-acetate biosynthesis II
Evidence in the reference record: experimental
References: PMID 16169896, 18467465

Summary (from the reference record of this pathway):
Indole-3-acetic acid (IAA) is an abundant form of the potent phytohormone auxin. It affects many aspects of plant growth and development and also participates in responses to biotic and abiotic stimuli [PMID 15749753, 18541211]. IAA can be conjugated to a number of small molecules, including sugars and amino acids and it can be modified with additional functional groups, including a methyl group. All of these additions, including methylation, can affect the biological activity and biochemical properties of this important hormone [PMID 15749753]. The biological relevance of methyl IAA (MeIAA) is still under investigation. The addition of a methyl group to IAA converts it from an acid to a nonpolar compound and should enable it to cross membranes more easily. [PMID 18467465]. Some experiments suggest that MeIAA is an inactive form of IAA [PMID 18467465]. On the other hand, several studies have shown that the exogenous application of MeIAA can cause auxin-like phenotypic changes in plants, and, in some cases, the phenotypes are even stronger than when IAA is applied directly [PMID 16169896, 17926040]. Therefore, if MeIAA is inactive, this suggests that plants must have adequate levels of MeIAA methylesterase activity to convert exogenously applied MeIAA to IAA. Endogenous MeIAA, like methyl salicylate [PMID 17916738], may be a transport form of the hormone that is moved from its site of production to a site of auxin activity and then transformed into active IAA by methylesterases [PMID 18467465]. MeIAA is difficult to detect in plants [PMID 16169896, 18467465], and this compound only accumulates at very low levels in Arabidopsis [PMID 18367217] however it has been observed in a number of plant species (catalogued in KNApSAcK). In addition, the phenotypic effects caused by changes the levels of IAMT or MES activity in plants argue that this pathway is important for normal plant growth and development [PMID 16169896, 18467465]. Additional work will be needed to clarify the biological role of MeIAA and to identify the taxonomic distribution of this pathway that can reversibly methylate an important regulator of plant growth, development, and environmental response. Please note: Neither MeIAA nor MeIAA methylesterase activity have been experimentally verified in Populus trichocarpa or Picea glauca even though both have active IAA methyltransferases [PMID 17499822, 19369216]. However, it seems likely that the back reaction occurs. Notably, Populus trichocarpa and other Picea species do have predicted proteins with high similarity to the MeIAA methylesterase from Arabidopsis.
